Organism: Carica papaya
Source: MapMan bin assignment (PLAZA 5.0)

Complex (5):
Cpa.g.sc104.20, Cpa.g.sc104.21, Cpa.g.sc1337.1, Cpa.g.sc35.80, Cpa.g.sc42.153

E3 ubiquitin ligase (1):
Cpa.g.sc312.3

MapMan bin: RNA processing > RNA modification > mRNA methylation > adenosine N6-methylation
Identifier: 16.5.8.1
Parent bin: RNA processing > RNA modification > mRNA methylation
Child terms with annotated genes: RNA processing > RNA modification > mRNA methylation > adenosine N6-methylation > adenosine N6-methyltransferase complex (5); RNA processing > RNA modification > mRNA methylation > adenosine N6-methylation > E3 ubiquitin ligase (HAKAI) (1)
